One subsystem of KBase model GCF_000950575.1, a genome-scale metabolic model of Psychromicrobium lacuslunae: 12 reactions and 7 genes.
The model file names no subsystems; reactions are grouped by the subsystem or pathway that their identifiers have in BiGG, VMH, KEGG or MetaCyc, so a group may be only a fragment of its pathway.

1. dimethyallyl diphosphate:NADP+ oxidoreductase, EC 1.17.1.2
   NADPH + H+ + 1-Hydroxy-2-methyl-2-butenyl 4-diphosphate => H2O + NADP + DMAPP  (cytosol)
   Genes: UM93_RS08780

2. Dimethylallyl-diphosphate:isopentenyl-diphosphate, EC 2.5.1.1
   Isopentenyldiphosphate + DMAPP => PPi + H+ + Geranyldiphosphate  (cytosol)
   Genes: UM93_RS02800

3. Geranyl-diphosphate:isopentenyl-diphosphate geranyltrans-transferase, EC 2.5.1.10
   Isopentenyldiphosphate + Geranyldiphosphate => PPi + H+ + Farnesyldiphosphate  (cytosol)
   Genes: UM93_RS10760 or UM93_RS02800

4. trans,trans-Farnesyl-diphosphate:isopentenyl-diphosphate farnesyltranstransferase, EC 2.5.1.29
   Isopentenyldiphosphate + Farnesyldiphosphate => PPi + H+ + Geranylgeranyl diphosphate  (cytosol)
   Genes: UM93_RS10760 or UM93_RS02800

5. Undecaprenyl diphosphate synthase, EC 2.5.1.31
   8 Isopentenyldiphosphate + Farnesyldiphosphate => 8 PPi + 8 H+ + Bactoprenyl diphosphate  (cytosol)

6. 1-Deoxy-D-xylulose-5-phosphate isomeroreductase, EC 1.1.1.267
   NADP + 2-C-methyl-D-erythritol4-phosphate <=> NADPH + H+ + 1-deoxy-D-xylulose5-phosphate  (cytosol)
   Genes: UM93_RS01415

7. 1-hydroxy-2-methyl-2-(E)-butenyl 4-diphosphate reductase (dmpp), EC 1.17.1.2
   NADH + H+ + 1-Hydroxy-2-methyl-2-butenyl 4-diphosphate => H2O + NAD + DMAPP  (cytosol)
   Genes: UM93_RS08780

8. isopentenyl-diphosphate:NAD+ oxidoreductase, EC 1.17.1.2
   NADH + H+ + 1-Hydroxy-2-methyl-2-butenyl 4-diphosphate => H2O + NAD + Isopentenyldiphosphate  (cytosol)
   Genes: UM93_RS08780

9. CTP: 2-C-Methyl-D-erythritol 4-phosphate cytidylyltransferase, EC 2.7.7.60
   CTP + 2-C-methyl-D-erythritol4-phosphate <=> PPi + 4--cytidine5-diphospho-2-C-methyl-D-erythritol  (cytosol)
   Genes: UM93_RS15985

10. ATP:4-(Cytidine 5'-diphospho)-2-C-methyl-D-erythritol 2-phosphotransferase, EC 2.7.1.148
   ATP + 4--cytidine5-diphospho-2-C-methyl-D-erythritol <=> ADP + H+ + 2-phospho-4--cytidine5-diphospho-2-C-methyl-D-erythritol  (cytosol)
   Genes: UM93_RS00680

11. 2-Phospho-4-(cytidine 5'-diphospho)-2-C-methyl-D-erythritol CMP-lyase (cyclizing), EC 4.6.1.12
   2-phospho-4--cytidine5-diphospho-2-C-methyl-D-erythritol <=> CMP + 2-C-methyl-D-erythritol2-4-cyclodiphosphate  (cytosol)
   Genes: UM93_RS15990

12. isopentenyl-diphosphate:NAD(P)+ oxidoreductase, EC 1.17.1.2
   NADPH + H+ + 1-Hydroxy-2-methyl-2-butenyl 4-diphosphate => H2O + NADP + Isopentenyldiphosphate  (cytosol)
   Genes: UM93_RS08780

Genes: UM93_RS08780, UM93_RS10760, UM93_RS02800, UM93_RS01415, UM93_RS15990, UM93_RS00680, UM93_RS15985

Subsystem: Terpenoid backbone biosynthesis